# Coenzyme metabolism > NAD/NADP biosynthesis > de-novo pathway > quinolinate phosphoribosyl transferase

Organism: Davidia involucrata
Source: MapMan bin assignment (PLAZA 5.0)

Genes assigned to this bin (2):
- Dinv05167
- Dinv17424

Identifier: 7.9.1.3
Parent bin: Coenzyme metabolism > NAD/NADP biosynthesis > de-novo pathway
